resveratrol biosynthesis

Organism: Vitis vinifera
Source: GrapeCyc enzyme list, placed on PMN pathways by enzyme name (computationally predicted pathway/genome database)

Reaction steps:
1. 2 H+ + (E)-4-coumaroyl-CoA + H2O + 3 malonyl-CoA => 4 coenzyme A + 3 CO2 + p-coumaroyltriacetate (EC 2.3.1; RXN-7577)
   no enzyme is linked to this step in the database
2. H+ + (E)-4-coumaroyl-CoA + 2 malonyl-CoA => bis-noryangonin + 3 coenzyme A + 2 CO2 (EC 2.3.1; RXN-7575)
   enzyme: bis-noryangonin synthase, encoded by Vitvi03g00086, Vitvi15g00610
3. 3 H+ + (E)-4-coumaroyl-CoA + 3 malonyl-CoA => trans-resveratrol + 4 coenzyme A + 4 CO2 (EC 2.3.1.95; RXN-87)
   enzyme: trihydroxystilbene synthase, encoded by Vitvi16g04348, Vitvi16g04349, Vitvi16g04350, Vitvi16g04351, Vitvi16g04353, Vitvi16g00752, Vitvi16g04346, Vitvi10g04623, Vitvi10g04624, Vitvi00g04362, Vitvi00g04407, Vitvi00g04408, Vitvi00g04529, Vitvi00g04588, Vitvi16g01473, Vitvi16g01485, Vitvi16g04303, Vitvi16g04345, Vitvi16g04347
4. p-coumaroyltriacetate => p-coumaroyltriacetic acid lactone + H2O (RXN-7578; spontaneous)
   follows step 1

Genes (21): Vitvi03g00086, Vitvi15g00610, Vitvi16g04348, Vitvi16g04349, Vitvi16g04350, Vitvi16g04351, Vitvi16g04353, Vitvi16g00752, Vitvi16g04346, Vitvi10g04623, Vitvi10g04624, Vitvi00g04362, Vitvi00g04407, Vitvi00g04408, Vitvi00g04529, Vitvi00g04588, Vitvi16g01473, Vitvi16g01485, Vitvi16g04303, Vitvi16g04345, Vitvi16g04347

Identifier: PWY-84
Pathway class: Stilbene Biosynthesis; Stilbene Phytoalexin Biosynthesis
Linked pathways: (E)-4-coumaroyl-CoA -> phenylpropanoid biosynthesis
Evidence in the reference record: computational

Summary (from the reference record of this pathway):
General background: Resveratrol (3,5,4'-trihydroxystilbene) is the major polyphenol produced in a restricted number of plant genera with Vitis, Arachis and Pinus as the prime representatives where it is formed as a general response to biotic and abiotic stress. Resveratrol has been recognized as a stilbene-type phytoalexin [PMID 8421520] [PMID 9127691] and represents a parent compound of a family of molecules such as glucosides (e.g. piceid) [PMID 12697026], methylated derivatives (e.g. pterostilbene) and oligomers (α-viniferin, ε-viniferin) [PMID 10552833] with some of them expressing a higher fungicide toxicity than resveratrol itself. The enzyme, stilbene synthase (STS), catalyzing the formation of either resveratrol from p-coumaryl-CoA and/or pinosylvin (pinosylvin metabolism) from cinnamoyl-CoA belongs to the plant specific polyketide synthases and is closely related to the chalcone synthase(s) (CHS) [PMID 2033084] [PMID 8083886]. However, and although both enzymes use the same condensation mechanism up to the tetraketide intermediate the ring closure is different leading to resveratrol via a aldol-type cyclization and decarboxylation (STS) and to naringenin chalcone by means of a Claisen-type cyclization (CHS) [PMID 11432743]. While chalcone synthase is present in most higher plants stilbene synthase has a much more resticted distribution in the plant kingdom. It has been demonstrated that CHS and STS share a high similarity on the DNA and protein level [PMID 2450022] and that the enzyme(s) activity and specificity can be altered by just a few changes on the nucleotide level [PMID 2200709] [PMID 2033084] [PMID 1400374] [PMID 8083886]. Stilbenes have been shown to possess a number of attributes that makes them a desirable compound class for genetic engineering. The introduction of stilbene synthase to plant species devoid of this enzymes leads to the formation of resveratrol [PMID 2103451] and its 3-O-glucosid (piceid) [PMID 8421520], at the same time diminishing the content of the antinutritive sinapate esters in Brassica napus [PMID 16160820] (sinapate ester biosynthesis) or enhancing the tolerance against the grapevine mold Botrytis cinera [PMID 11432907]. The often observed glucosylation of resveratrol has been discussed as protective measure to prevent molecules from enzymic oxidation and therefore extending the half-life of these compounds in the cell [PMID 12697026]. The increase or introduction of resveratrol and its derivatives in plants is highly beneficial for the human diet since stilbenes have been demonstrated to have cardioprotective effects and anticancer properties [PMID 15517885] [PMID 9127691]. About the pathway: Resveratrol is synthesized from p-coumaroyl-CoA and 3 molecules of malonyl-CoA. The enzyme stilbene (or resveratrol) synthase is not very specific and can also accept other CoA esters, aliphatic as well as aromatic ones as primers for poylyketide synthesis including substrates not being present in plants [PMID 12620343] [PMID 11432743]. It is therefore considered as one of the major generators of carbon skeleton diversity in natural products. A common observation for this type of reactions is the occurrence of derailment products such as bis-noryangonin and p-coumaroyltriacetic acid lactone. The formation of bis-noryangonin has been detected in most stilbene synthase catalyzed reactions [PMID 12620343] [PMID 11432743] and has been described as an artificial bye-product of the chalcone/stilbene synthase reaction after the addition of 2 malonyl-CoA [PMID 1155951]. However, the enzyme responsible for the catalysis of bisnoryangonin, i.e. styrylpyrone synthase has been partially purified from Equisetum arvense and demonstrated to be different from chalcone oder stilbene synthase. The enzyme also accepts with lower efficiency caffeoyl-CoA which leads to the formation of hispidin (hispidin) representing another styrylpyrone detected in this more primitive gametophyte. The formation of p-coumaroyltriacetic acid lactone is catalyzed by a novel enzyme distinct from stilbene synthase [PMID 10469148]. The enzyme converts p-coumaryl-CoA and 3 molecules of malonyl-CoA to a novel pyrone, a linear tetraketide which has been elongated but not cyclized, i.e. p-coumaroyltriacetate. The final cyclization to p-coumaryltriacetic acid lactone occurs spontaneously.
